Organism: Metarhizium robertsii ARSEF 23. Proteins placed by automatic annotation (unreviewed entries).

Other members. Genes: MAA_09416 (E9FAW7)

Pathway: ergosterol biosynthesis (steroid metabolism) in Metarhizium robertsii ARSEF 23.
